LPS lipid A biosynthesis in Tritonibacter multivorans

Class: Bacterial outer membrane biogenesis. Proteins placed by automatic annotation (unreviewed entries).

Member: UDP-N-acetylglucosamine diphosphorylase (EC 2.7.7.23); glucosamine-1-phosphate N-acetyltransferase (EC 2.3.1.157). Genes: glmU_2 (TRM7557_02861, A0A0P1GXE6)
  N-acetyl-alpha-D-glucosamine 1-phosphate + UTP + H(+) = UDP-N-acetyl-alpha-D-glucosamine + diphosphate [RHEA:13509]
  alpha-D-glucosamine 1-phosphate + acetyl-CoA = N-acetyl-alpha-D-glucosamine 1-phosphate + CoA + H(+) [RHEA:13725]
